Pathway: Biotin metabolism - Clostridium cf. saccharolyticum K10
KEGG pathway cso00780
Organism: Clostridium cf. saccharolyticum K10 (Prokaryotes > Bacteria > Clostridia > Lacrimispora)
Derived from the reference map by orthology, which does not show that the pathway is active here.
Class: Metabolism > Metabolism of cofactors and vitamins

[Pimeloyl-ACP biosynthesis, BioC-BioH pathway, malonyl-ACP => pimeloyl-ACP (module M00572, partly present)]
1. Malonyl-[acyl-carrier protein] => Malonyl-[acp] methyl ester. Reaction R09543. No gene is listed for this step.
2. Malonyl-[acp] methyl ester => 3-Ketoglutaryl-[acp] methyl ester. Malonyl-[acp] methyl ester + Malonyl-[acyl-carrier protein] <=> 3-Ketoglutaryl-[acp] methyl ester + CO2 + Acyl-carrier protein (R10115, EC 2.3.1.179). Catalysed by 3-oxoacyl-[acyl-carrier-protein] synthase II: CLS_01810.
3. 3-Ketoglutaryl-[acp] methyl ester => 3-Hydroxyglutaryl-[acp] methyl ester. 3-Ketoglutaryl-[acp] methyl ester + NADPH + H+ <=> 3-Hydroxyglutaryl-[acp] methyl ester + NADP+ (R10116, EC 1.1.1.100). Catalysed by 3-oxoacyl-[acyl-carrier protein] reductase: CLS_01800, CLS_09740, CLS_36860.
4. 3-Hydroxyglutaryl-[acp] methyl ester => Enoylglutaryl-[acp] methyl ester. 3-Hydroxyglutaryl-[acp] methyl ester <=> Enoylglutaryl-[acp] methyl ester + H2O (R10117, EC 4.2.1.59). Catalysed by 3-hydroxyacyl-[acyl-carrier-protein] dehydratase: CLS_01830.
5. Enoylglutaryl-[acp] methyl ester => Glutaryl-[acp] methyl ester. Reaction R10118. No gene is listed for this step.
6. Glutaryl-[acp] methyl ester => 3-Ketopimeloyl-[acp] methyl ester. Glutaryl-[acp] methyl ester + Malonyl-[acyl-carrier protein] <=> 3-Ketopimeloyl-[acp] methyl ester + CO2 + Acyl-carrier protein (R10119, EC 2.3.1.179). Catalysed by 3-oxoacyl-[acyl-carrier-protein] synthase II: CLS_01810.
7. 3-Ketopimeloyl-[acp] methyl ester => 3-Hydroxypimeloyl-[acp] methyl ester. 3-Ketopimeloyl-[acp] methyl ester + NADPH + H+ <=> 3-Hydroxypimeloyl-[acp] methyl ester + NADP+ (R10120, EC 1.1.1.100). Catalysed by 3-oxoacyl-[acyl-carrier protein] reductase: CLS_01800, CLS_09740, CLS_36860.
8. 3-Hydroxypimeloyl-[acp] methyl ester => Enoylpimeloyl-[acp] methyl ester. 3-Hydroxypimeloyl-[acp] methyl ester <=> Enoylpimeloyl-[acp] methyl ester + H2O (R10121, EC 4.2.1.59). Catalysed by 3-hydroxyacyl-[acyl-carrier-protein] dehydratase: CLS_01830.
9. Enoylpimeloyl-[acp] methyl ester => Pimeloyl-[acyl-carrier protein] methyl ester. Reaction R10122. No gene is listed for this step.
10. Pimeloyl-[acyl-carrier protein] methyl ester => Pimeloyl-[acyl-carrier protein]. Reaction R09725. No gene is listed for this step.

[Biotin biosynthesis, pimeloyl-ACP/CoA => biotin (module M00123, partly present)]
1. Pimeloyl-[acyl-carrier protein] => 8-Amino-7-oxononanoate. Reaction R10124. No gene is listed for this step.
2. New starting compound: Pimeloyl-CoA => 8-Amino-7-oxononanoate. Reaction R03210. No gene is listed for this step.
3. 8-Amino-7-oxononanoate => 7,8-Diaminononanoate. S-Adenosyl-L-methionine + 8-Amino-7-oxononanoate <=> S-Adenosyl-4-methylthio-2-oxobutanoate + 7,8-Diaminononanoate (R03231, EC 2.6.1.62). Catalysed by adenosylmethionine---8-amino-7-oxononanoate aminotransferase: CLS_08480.
4. 7,8-Diaminononanoate => Dethiobiotin. ATP + 7,8-Diaminononanoate + CO2 <=> ADP + Orthophosphate + Dethiobiotin (R03182, EC 6.3.3.3). Catalysed by dethiobiotin synthetase: CLS_08490.
5. Dethiobiotin => Biotin. Dethiobiotin + Sulfur donor + 2 S-Adenosyl-L-methionine + 2 e- + 2 H+ <=> Biotin + 2 L-Methionine + 2 5'-Deoxyadenosine (R01078, EC 2.8.1.6). Catalysed by biotin synthase: CLS_08500, CLS_36010.

[Further reactions]
* 8-Amino-7-(carboxyamino)nonanoate => Dethiobiotin. 8-Amino-7-(carboxyamino)nonanoate + ATP <=> Dethiobiotin + ADP + Orthophosphate (R12934, EC 6.3.3.3). Catalysed by dethiobiotin synthetase: CLS_08490.
* Biotin => Biotinyl-5'-AMP. ATP + Biotin <=> Diphosphate + Biotinyl-5'-AMP (R01074, EC 6.3.4.15). Catalysed by BirA family transcriptional regulator, biotin operon repressor / biotin---[acetyl-CoA-carboxylase] ligase: CLS_17420.
* Biotinyl-5'-AMP => Holo-[carboxylase]. Biotinyl-5'-AMP + Apo-[carboxylase] <=> AMP + Holo-[carboxylase] (R05145, EC 6.3.4.15). Catalysed by BirA family transcriptional regulator, biotin operon repressor / biotin---[acetyl-CoA-carboxylase] ligase: CLS_17420.
